Lactose degradation in Sebaldella termitidis ATCC 33386

Class: Carbohydrate metabolism. Proteins placed by automatic annotation (unreviewed entries).

Sub-pathway: D-galactose 6-phosphate and beta-D-glucose from lactose 6-phosphate
Step 1 of 1: 6-phospho-beta-galactosidase (EC 3.2.1.85). Genes: Sterm_3459 (D1AQN8)
  a 6-phospho-beta-D-galactoside + H2O = D-galactose 6-phosphate + an alcohol [RHEA:24568]
